CYP2F1: predicted functional interactions
Reactome functional interaction network. Organism: Homo sapiens.

CYP2F1 has a predicted functional interaction (classifier score) with CYP2A13 (0.93), CYP2A6 (0.90), CYP2C18 (0.91), CYP2J2 (0.91), CYP2R1 (0.89), CYP2U1 (0.91).